Organism: Aneurinibacillus migulanus. Proteins placed by automatic annotation (unreviewed entries).

Sub-pathway: D-glyceraldehyde 3-phosphate and acetaldehyde from 2-deoxy-alpha-D-ribose 1-phosphate
Step 2 of 2: deoxyribose-phosphate aldolase (EC 4.1.2.4). Genes: deoC (AF333_07720, A0A0D1VB40)
  2-deoxy-D-ribose 5-phosphate = D-glyceraldehyde 3-phosphate + acetaldehyde [RHEA:12821]

Pathway: 2-deoxy-D-ribose 1-phosphate degradation (carbohydrate degradation) in Aneurinibacillus migulanus.
